Pyridoxine 5'-phosphate biosynthesis in Burkholderia ambifaria AMMD

Class: Cofactor biosynthesis. Proteins placed by automatic annotation (unreviewed entries).

Sub-pathway: pyridoxine 5'-phosphate from D-erythrose 4-phosphate
Step 4 of 5: 4-hydroxythreonine-4-phosphate dehydrogenase (EC 1.1.1.262). Genes: pdxA (Bamb_2761, Q0BC06)
  4-(phosphooxy)-L-threonine + NAD(+) = 3-amino-2-oxopropyl phosphate + CO2 + NADH [RHEA:32275]
Step 5 of 5: pyridoxine 5'-phosphate synthase (EC 2.6.99.2). Genes: pdxJ (Bamb_1013, Q0BH01)
  3-amino-2-oxopropyl phosphate + 1-deoxy-D-xylulose 5-phosphate = pyridoxine 5'-phosphate + phosphate + 2 H2O + H(+) [RHEA:15265]
